TRNA-queuosine biosynthesis in Mycobacteroides stephanolepidis

Class: tRNA modification. Proteins placed by automatic annotation (unreviewed entries).

Member: tRNA-guanosine(34) preQ1 transglycosylase (EC 2.4.2.29). Genes: tgt (MSTE_00249, A0A1Z4ERL3)
  7-aminomethyl-7-carbaguanine + guanosine(34) in tRNA = 7-aminomethyl-7-carbaguanosine(34) in tRNA + guanine [RHEA:24104]
